Protein modification > acetylation > NatA N-terminal acetylase complex > catalytic component NAA10
Lactuca sativa, MapMan bin assignment (PLAZA 5.0)

Identifier: 18.2.1.1
Parent bin: Protein modification > acetylation > NatA N-terminal acetylase complex

Genes assigned to this bin (2):
- Lsat_1_v5_gn_6_17421
- Lsat_1_v5_gn_6_74341
